# Protein homeostasis > ubiquitin-proteasome system > ubiquitin-fold protein conjugation > ubiquitin conjugation (ubiquitylation) > ubiquitin-ligase E3 activities > RING-domain E3 ligase activities > RING-H2-class ligase activities > ubiquitin protein ligase (BRIZ)

Organism: Oryza sativa ssp. japonica
Source: MapMan bin assignment (PLAZA 5.0)

Genes assigned to this bin (2):
- LOC4328521 (BRCA1-associated protein)
- LOC4337211 (BRAP2 RING ZnF UBP domain-containing protein 1)

Identifier: 19.2.2.1.4.3.3.4
Parent bin: Protein homeostasis > ubiquitin-proteasome system > ubiquitin-fold protein conjugation > ubiquitin conjugation (ubiquitylation) > ubiquitin-ligase E3 activities > RING-domain E3 ligase activities > RING-H2-class ligase activities
